One subsystem of EMBL GEMs Deinococcus puniceus DY1, a genome-scale metabolic model of Deinococcus puniceus DY1: 9 reactions and 6 genes.
The model file names no subsystems; reactions are grouped by the subsystem or pathway that their identifiers have in BiGG, VMH, KEGG or MetaCyc, so a group may be only a fragment of its pathway.

- L-Arginine + H2O → Urea + L Ornithine in the cytosol. Arginase (EC 3.5.3.1), encoded by WP_064015240.1.
- Carbamoyl phosphate + L Ornithine ⇌ L-Citrulline + H+ + Phosphate in the cytosol. Ornithine carbamoyltransferase (EC 2.1.3.3), encoded by WP_064015058.1.
- D-Alanyl-D-alanine + H2O → 2 D-Alanine in the extracellular space. D alanyl aminopeptidase (EC 3.4.13.22), encoded by WP_064014240.1.
- (R)-2,3-Dihydroxy-3-methylpentanoate → H2O + R 2 Oxo 3 methylpentanoate in the cytosol. Dihydroxy acid dehydratase  2 3 dihydroxy 3 methylpentanoate, no gene assigned.
- H2O + L-Isoleucine + NAD+ ⇌ H+ + NADH + Ammonium + R 2 Oxo 3 methylpentanoate in the cytosol. Isoleucine dehydrogenase (EC 1.4.1.20, 1.4.1.9), encoded by WP_064015406.1.
- CoA + NAD+ + S Methylmalonate semialdehyde → CO2 + NADH + Propanoyl-CoA in the cytosol. Methylmalonate semialdehyde dehydrogenase  acylating, no gene assigned.
- H+ + H2O + 1-(5-Phosphoribosyl)-AMP → 1-(5-Phosphoribosyl)-5-[(5-phosphoribosylamino)methylideneamino]imidazole-4-carboxamide in the cytosol. Phosphoribosyl AMP cyclohydrolase (EC 3.5.4.19), encoded by WP_064015582.1.
- H2O + S-Ribosyl-L-homocysteine → L-Homocysteine + D-Ribose in the cytosol. 5 deoxyribos 5 ylhomocysteinase (EC 4.4.1.21), no gene assigned.
- L-Cysteine + H2O → H+ + Hydrogen sulfide + Ammonium + Pyruvate in the cytosol. Tryptophanase  L cysteine (EC 4.4.1.1, 4.4.1.28, 4.4.1.8), encoded by WP_064014512.1.

Subsystem: Amino acids and related molecules